# Carbon fixation pathways in prokaryotes - Cellulosimicrobium protaetiae
KEGG pathway cprt00720
Organism: Cellulosimicrobium protaetiae (Prokaryotes > Bacteria > Actinomycetota > Cellulosimicrobium)
Genes are placed on KEGG's reference pathway by orthology. The organism may not use every step.
Class: Metabolism > Energy metabolism

[Phosphate acetyltransferase-acetate kinase pathway, acetyl-CoA => acetate (module M00579, complete in this genome)]
Step 1: Acetyl-CoA <=> Acetyl phosphate. Acetyl-CoA + Orthophosphate <=> CoA + Acetyl phosphate (R00230, EC 2.3.1.8). Catalysed by phosphate acetyltransferase: pta (FIC82_016360).
Step 2: Acetyl phosphate <=> Acetate. ATP + Acetate <=> ADP + Acetyl phosphate (R00315, EC 2.7.2.1). Catalysed by acetate kinase: FIC82_016365.

[Reductive citrate cycle (Arnon-Buchanan cycle) (module M00173, partly present)]
Step 1: Acetyl-CoA => Pyruvate. Reaction R01196 or R10866. No gene is listed for this step.
Step 2: Pyruvate => Phosphoenolpyruvate. ATP + Pyruvate + Orthophosphate <=> AMP + Phosphoenolpyruvate + Diphosphate (R00206, EC 2.7.9.1). Catalysed by pyruvate, orthophosphate dikinase: FIC82_019825.
Step 3: Phosphoenolpyruvate => Oxaloacetate. Orthophosphate + Oxaloacetate <=> H2O + Phosphoenolpyruvate + CO2 (R00345, EC 4.1.1.31). Catalysed by phosphoenolpyruvate carboxylase: FIC82_010150.
- Alternative to steps 2-3: Pyruvate => Oxaloacetate. ATP + Pyruvate + HCO3- <=> ADP + Orthophosphate + Oxaloacetate (R00344, EC 6.4.1.1). Catalysed by pyruvate carboxylase: FIC82_012065.
Step 4: Oxaloacetate => (S)-Malate. (S)-Malate + NAD+ <=> Oxaloacetate + NADH + H+ (R00342, EC 1.1.1.37). Catalysed by malate dehydrogenase: FIC82_016085.
Step 5: (S)-Malate <=> Fumarate. (S)-Malate <=> Fumarate + H2O (R01082, EC 4.2.1.2). Catalysed by fumarate hydratase, class II: FIC82_015325.
Step 6: Fumarate <=> Succinate. Quinone + Succinate <=> Hydroquinone + Fumarate (R02164, EC 1.3.5.1). Catalysed by succinate dehydrogenase flavoprotein subunit: FIC82_015080, FIC82_016990; succinate dehydrogenase iron-sulfur subunit: FIC82_015085; succinate dehydrogenase cytochrome b subunit: sdhC (FIC82_015070); succinate dehydrogenase membrane anchor subunit: FIC82_015075; succinate dehydrogenase flavoprotein subunit: FIC82_019670; succinate dehydrogenase iron-sulfur subunit: FIC82_019665.
Step 7: Succinate => Succinyl-CoA. ATP + Succinate + CoA <=> ADP + Orthophosphate + Succinyl-CoA (R00405, EC 6.2.1.5). Catalysed by succinyl-CoA synthetase alpha subunit: sucD (FIC82_016160); succinyl-CoA synthetase beta subunit: sucC (FIC82_016165).
Step 8: Succinyl-CoA => 2-Oxoglutarate. Reaction R01197. No gene is listed for this step.
Step 9: 2-Oxoglutarate => Isocitrate. Isocitrate + NADP+ <=> 2-Oxoglutarate + CO2 + NADPH + H+ (R00267, EC 1.1.1.42). Catalysed by isocitrate dehydrogenase: FIC82_016090.
Step 10: Isocitrate => cis-Aconitate. Isocitrate <=> cis-Aconitate + H2O (R01900, EC 4.2.1.3). Catalysed by aconitate hydratase: acnA (FIC82_012790).
Step 11: cis-Aconitate => Citrate. Citrate <=> cis-Aconitate + H2O (R01325, EC 4.2.1.3). Catalysed by aconitate hydratase: acnA.
Step 12: Citrate => (3S)-Citryl-CoA. Reaction R01322. No gene is listed for this step.
Step 13: (3S)-Citryl-CoA => Oxaloacetate + Acetyl-CoA. Reaction R00354. No gene is listed for this step.

[Further reactions]
- Acetoacetyl-CoA => Acetyl-CoA. 2 Acetyl-CoA <=> CoA + Acetoacetyl-CoA (R00238, EC 2.3.1.9). Catalysed by acetyl-CoA C-acetyltransferase: FIC82_014450, FIC82_015430, FIC82_018875, FIC82_004985.
- 10-Formyltetrahydrofolate => 5,10-Methenyltetrahydrofolate. 5,10-Methenyltetrahydrofolate + H2O <=> 10-Formyltetrahydrofolate + H+ (R01655, EC 3.5.4.9). Catalysed by methylenetetrahydrofolate dehydrogenase (NADP+) / methenyltetrahydrofolate cyclohydrolase: FIC82_016035.
- 5,10-Methenyltetrahydrofolate => 5,10-Methylenetetrahydrofolate. 5,10-Methylenetetrahydrofolate + NADP+ <=> 5,10-Methenyltetrahydrofolate + NADPH (R01220, EC 1.5.1.5). Catalysed by methylenetetrahydrofolate dehydrogenase (NADP+) / methenyltetrahydrofolate cyclohydrolase: FIC82_016035.
- 5,10-Methylenetetrahydrofolate => 5-Methyltetrahydrofolate. 5-Methyltetrahydrofolate + NAD+ <=> 5,10-Methylenetetrahydrofolate + NADH + H+ (R07168, EC 1.5.1.54). Catalysed by methylenetetrahydrofolate reductase (NADH): FIC82_002825.
- Acetate => Acetyl-CoA. ATP + Acetate + CoA <=> AMP + Diphosphate + Acetyl-CoA (R00235, EC 6.2.1.1). Catalysed by acetyl-CoA synthetase: acs (FIC82_018310).

[Modules complete in this genome]
- Phosphate acetyltransferase-acetate kinase pathway, acetyl-CoA => acetate (M00579)
